A KEGG organism pathway
Organism: Tigriopus californicus (tidepool copepod) (Eukaryotes > Animals > other Arthropods > Crustaceans)
Projected from a reference pathway through KEGG orthologs, so not all of it need apply to this organism.
Only part of this genome's gene assignments is listed here.

## Reactions
- GM1 => GM2. GM1 + H2O <=> GM2 + D-Galactose (R06010, EC 3.2.1.23). Catalysed by beta-galactosidase: 131886341, 131886342.
- GM2 => GM3. GM2 + H2O <=> GM3 + N-Acetyl-D-galactosamine (R06004, EC 3.2.1.52). Catalysed by hexosaminidase: 131879387, 131879556, 131879884, 131881381, 131883337, 131883867, 131886069, 131890207.

## Other genes on the map
- 131880580: MFS transporter, PAT family, solute carrier family 33 (acetyl-CoA transportor), member 1 [K03372; EC 2.3.1.-]

The pathway described above: Glycosphingolipid biosynthesis - ganglio series - Tigriopus californicus (tidepool copepod)
KEGG pathway tcf00604
Class: Metabolism > Glycan biosynthesis and metabolism
